Organism: [Clostridium] saccharolyticum WM1. Proteins placed by automatic annotation (unreviewed entries).

Sub-pathway: dUMP from dCTP
Step 1 of 1: dCTP deaminase (dUMP-forming) (EC 3.5.4.30). Genes: dcd (Closa_2631, D9R5L3)
  dCTP + 2 H2O = dUMP + NH4(+) + diphosphate [RHEA:19205]

Pathway: dUMP biosynthesis (pyrimidine metabolism) in [Clostridium] saccharolyticum WM1.
